Organism: Haloferax marinisediminis. Proteins placed by automatic annotation (unreviewed entries).

Sub-pathway: S-adenosyl-L-methionine from L-methionine
Step 1 of 1: methionine adenosyltransferase (EC 2.5.1.6). Genes: mat (GJR98_09945, A0A6G1Z3E2)
  L-methionine + ATP + H2O = S-adenosyl-L-methionine + phosphate + diphosphate [RHEA:21080]

Pathway: S-adenosyl-L-methionine biosynthesis (amino-acid biosynthesis) in Haloferax marinisediminis.
